Protoporphyrin-IX biosynthesis in Stemphylium lycopersici

Class: Porphyrin-containing compound metabolism. Proteins placed by automatic annotation (unreviewed entries).

Sub-pathway: coproporphyrinogen-III from 5-aminolevulinate
Step 1 of 4: porphobilinogen synthase (EC 4.2.1.24). Genes: DDE83_004011 (A0A364N5L2)
  2 5-aminolevulinate = porphobilinogen + 2 H2O + H(+) [RHEA:24064]
Step 4 of 4: uroporphyrinogen decarboxylase (EC 4.1.1.37). Genes: DDE83_001647 (A0A364ND25)
  uroporphyrinogen III + 4 H(+) = coproporphyrinogen III + 4 CO2 [RHEA:19865]
  uroporphyrinogen I + 4 H(+) = coproporphyrinogen I + 4 CO2 [RHEA:31239]

Sub-pathway: protoporphyrin-IX from protoporphyrinogen-IX
Step 1 of 1: protoporphyrinogen oxidase (EC 1.3.3.4). Genes: DDE83_008184 (A0A364MTX8)
  protoporphyrinogen IX + 3 O2 = protoporphyrin IX + 3 H2O2 [RHEA:25576]

Not placed at a step:
Member. Genes: DDE83_002144 (A0A364NBG2)
  ATP + H2O = ADP + phosphate + H(+) [RHEA:13065]
Other members. Genes: DDE83_007062 (A0A364MX06), DDE83_002461 (A0A364NA17)
